Pyruvate fermentation to lactate in Microcystis panniformis FACHB-1757

Class: Fermentation. Proteins placed by automatic annotation (unreviewed entries).

Sub-pathway: (S)-lactate from pyruvate
Step 1 of 1: L-lactate dehydrogenase (EC 1.1.1.27). Genes: ldh (VL20_1290, A0A0K1RXD2)
  (S)-lactate + NAD(+) = pyruvate + NADH + H(+) [RHEA:23444]
